Arginine and proline metabolism - Riemerella anatipestifer ATCC 11845 = DSM 15868
KEGG pathway rai00330
Organism: Riemerella anatipestifer ATCC 11845 = DSM 15868 (Prokaryotes > Bacteria > Bacteroidota > Riemerella)
Derived from the reference map by orthology, which does not show that the pathway is active here.
Class: Metabolism > Amino acid metabolism

## Proline degradation, proline => glutamate (module M00970, complete in this genome)
Step 1: L-Proline => (S)-1-Pyrroline-5-carboxylate. L-Proline + Quinone <=> (S)-1-Pyrroline-5-carboxylate + Hydroquinone (R01253, EC 1.5.5.2). Catalysed by proline dehydrogenase: RA0C_2077.
Step 2: (S)-1-Pyrroline-5-carboxylate <=> L-Glutamate 5-semialdehyde. L-Glutamate 5-semialdehyde <=> (S)-1-Pyrroline-5-carboxylate + H2O (R03314). Non-enzymatic.
Step 3: L-Glutamate 5-semialdehyde => L-Glutamate. L-Glutamate 5-semialdehyde + NADP+ + H2O <=> L-Glutamate + NADPH + H+ (R13148, EC 1.2.1.88). Catalysed by 1-pyrroline-5-carboxylate dehydrogenase: RA0C_0932.

## Polyamine biosynthesis, arginine => agmatine => putrescine => spermidine (module M00133, partly present)
Step 1: L-Arginine => Agmatine. L-Arginine <=> Agmatine + CO2 (R00566, EC 4.1.1.19). Catalysed by arginine decarboxylase: RA0C_1996.
Step 2: Agmatine => Putrescine. Agmatine + H2O <=> Putrescine + Urea (R01157, EC 3.5.3.11). Catalysed by agmatinase: RA0C_1997.
Step 3: New starting compound: S-Adenosyl-L-methionine => S-Adenosylmethioninamine. Reaction R00178. No gene is listed for this step.
Step 4: S-Adenosylmethioninamine + Putrescine => Spermidine. Reaction R01920. No gene is listed for this step.

## Further reactions
* N4-Acetylaminobutanal => 4-Acetamidobutanoate. N4-Acetylaminobutanal + NAD+ + H2O <=> 4-Acetamidobutanoate + NADH + H+ (R05050, EC 1.2.1.3). Catalysed by aldehyde dehydrogenase (NAD+): RA0C_1297.
* L-Ornithine <=> L-Glutamate 5-semialdehyde. L-Ornithine + 2-Oxoglutarate <=> L-Glutamate 5-semialdehyde + L-Glutamate (R00667, EC 2.6.1.13). Catalysed by ornithine--oxo-acid transaminase: RA0C_1259.
* 4-Aminobutyraldehyde => 4-Aminobutanoate. 4-Aminobutyraldehyde + NADP+ + H2O <=> 4-Aminobutanoate + NADPH + H+ (R01986, EC 1.2.1.3). Catalysed by aldehyde dehydrogenase (NAD+): RA0C_1297.
* 4-Aminobutyraldehyde => 4-Aminobutanoate. 4-Aminobutyraldehyde + NAD+ + H2O <=> 4-Aminobutanoate + NADH + H+ (R02549, EC 1.2.1.3). Catalysed by aldehyde dehydrogenase (NAD+): RA0C_1297.
* L-Glutamate 5-semialdehyde => L-Glutamate. L-Glutamate 5-semialdehyde + NAD+ + H2O <=> L-Glutamate + NADH + H+ (R00245, EC 1.2.1.88). Catalysed by 1-pyrroline-5-carboxylate dehydrogenase: RA0C_0932.
* (S)-1-Pyrroline-5-carboxylate => L-Glutamate. (S)-1-Pyrroline-5-carboxylate + NAD+ + 2 H2O <=> L-Glutamate + NADH + H+ (R00707, EC 1.2.1.88). Catalysed by 1-pyrroline-5-carboxylate dehydrogenase: RA0C_0932.
* L-4-Hydroxyglutamate semialdehyde => L-erythro-4-Hydroxyglutamate. L-erythro-4-Hydroxyglutamate + NADH + H+ <=> L-4-Hydroxyglutamate semialdehyde + NAD+ + H2O (R05051, EC 1.2.1.88). Catalysed by 1-pyrroline-5-carboxylate dehydrogenase: RA0C_0932.
* L-erythro-4-Hydroxyglutamate => (4R)-4-Hydroxy-2-oxoglutarate. L-erythro-4-Hydroxyglutamate + 2-Oxoglutarate <=> (4R)-4-Hydroxy-2-oxoglutarate + L-Glutamate (R05052, EC 2.6.1.1). Catalysed by aspartate aminotransferase: RA0C_0315, RA0C_0918, RA0C_1393.
* L-1-Pyrroline-3-hydroxy-5-carboxylate => L-erythro-4-Hydroxyglutamate. L-1-Pyrroline-3-hydroxy-5-carboxylate + NAD+ + 2 H2O <=> L-erythro-4-Hydroxyglutamate + NADH + H+ (R04444, EC 1.2.1.88). Catalysed by 1-pyrroline-5-carboxylate dehydrogenase: RA0C_0932.
* L-1-Pyrroline-3-hydroxy-5-carboxylate => L-erythro-4-Hydroxyglutamate. L-1-Pyrroline-3-hydroxy-5-carboxylate + NADP+ + 2 H2O <=> L-erythro-4-Hydroxyglutamate + NADPH + H+ (R04445, EC 1.2.1.88). Catalysed by 1-pyrroline-5-carboxylate dehydrogenase: RA0C_0932.
* Peptide => L-Proline. Peptide + H2O <=> L-Proline + Peptide (R00135, EC 3.4.11.5). Catalysed by proline iminopeptidase: RA0C_0551.

## Modules complete in this genome
* Proline degradation, proline => glutamate (M00970)
